Organism: Utricularia gibba
Source: MapMan bin assignment (PLAZA 5.0)

Transcription (5):
unitig_749.g13339, unitig_0.g1040, unitig_0.g1042, unitig_22.g6359, unitig_8.g3549

Post-transcriptional modification (20):
unitig_748.g8156, unitig_22.g6030, unitig_899.g15356, unitig_22.g5753, unitig_26.g9312, unitig_747.g22002, unitig_32.g10953, unitig_736.g23007, unitig_0.g159, unitig_66.g29100, unitig_899.g15585, unitig_37.g12524, unitig_60.g25746, unitig_21.g20195, unitig_26.g9937, unitig_26.g9274, unitig_8.g3515, unitig_736.g22362, unitig_8.g3514, unitig_744.g24550

Processing factor (1):
unitig_62.g23675

Processing factor (3):
unitig_736.g22341 unitig_744.g24348 unitig_899.g15018

Processing factor (2):
unitig_746.g26559, unitig_899.g15473

RNA helicase (1):
unitig_0.g691

RNA endonuclease (1):
unitig_736.g22824

ITS1 removal (4):
unitig_0.g2416 unitig_37.g12250 unitig_94.g28296 unitig_94.g28309

ITS2 removal (3):
unitig_747.g21102, unitig_748.g8148, unitig_8.g3614

MapMan bin: Protein biosynthesis > ribosome biogenesis > rRNA biosynthesis
Identifier: 17.1.1
Parent bin: Protein biosynthesis > ribosome biogenesis
Child terms with annotated genes: Protein biosynthesis > ribosome biogenesis > rRNA biosynthesis > rRNA transcription (5); Protein biosynthesis > ribosome biogenesis > rRNA biosynthesis > post-transcriptional rRNA modification (20); Protein biosynthesis > ribosome biogenesis > rRNA biosynthesis > rRNA processing factor (APUM23) (1); Protein biosynthesis > ribosome biogenesis > rRNA biosynthesis > rRNA processing factor (IRP1) (3); Protein biosynthesis > ribosome biogenesis > rRNA biosynthesis > rRNA processing factor (RRP1) (2); Protein biosynthesis > ribosome biogenesis > rRNA biosynthesis > RNA helicase (ROK1) (1); Protein biosynthesis > ribosome biogenesis > rRNA biosynthesis > RNA endonuclease (FCF1) (1); Protein biosynthesis > ribosome biogenesis > rRNA biosynthesis > ITS1 rRNA removal (4); Protein biosynthesis > ribosome biogenesis > rRNA biosynthesis > ITS2 rRNA removal (3)
